Organism: Lactuca sativa
Source: MapMan bin assignment (PLAZA 5.0)

Genes assigned to this bin (5):
Lsat_1_v5_gn_0_41600, Lsat_1_v5_gn_7_96560, Lsat_1_v5_gn_6_69061, Lsat_1_v5_gn_5_50401, Lsat_1_v5_gn_2_92080

MapMan bin: RNA biosynthesis > organelle machinery > RNA polymerase activities > plastid-encoded RNA polymerase (PEP) complex > core components > core component RpoA
Identifier: 15.6.1.2.1.1
Parent bin: RNA biosynthesis > organelle machinery > RNA polymerase activities > plastid-encoded RNA polymerase (PEP) complex > core components
